Starch and sucrose metabolism in Stenotrophomonas maltophilia ATCC 19867
Subsystem of AGORA2 Stenotrophomonas maltophilia ATCC 19867, a genome-scale metabolic model of Stenotrophomonas maltophilia ATCC 19867, version 2.01. It holds 18 reactions and 16 genes.

1. 1,4-beta-D-Glucan glucohydrolase (BGLA), EC 3.2.1.21
   cellobiose + Water → 2 D-glucose  (cytosol)
   Genes: (G370_RS01000000120765 or G370_RS0120210 [WP_019662210.1] or G370_RS0120210) or (G370_RS0115580 or G370_RS0115580 [WP_019661438.1])

2. Dextrin 6-alpha-D-glucanohydrolase (DXTNAGH)
   5 Water + starch, structure 1 (1,6-{7[1,4-Glc], 4[1,4-Glc]}) ⇌ 1,4-alpha-D-glucan + 5 D-glucose  (cytosol)
   Genes: G370_RS0105730 [WP_019659730.1]

3. beta-glucosidase (methyl-alpha-D-glucoside) (MADGBG), EC 3.2.1.21
   Water + alpha-Methyl-D-glucoside ⇌ D-glucose + methanol  (cytosol)
   Genes: G370_RS0120210 [WP_019662210.1] or G370_RS0120210 or G370_RS01000000120765

4. beta-glucosidase (MBDGBG), EC 3.2.1.21
   Water + beta-Methylglucoside ⇌ D-glucose + methanol  (cytosol)
   Genes: G370_RS01000000120765 or G370_RS0120210 or G370_RS0120210 [WP_019662210.1]

5. Sucrose:sucrose 1F-beta-D-fructosyltransferase (S1FBFRCTSLT)
   2 Sucrose ⇌ 1F-beta-D-Fructosylsucrose + D-glucose  (cytosol)
   Genes: pncB [G370_RS0113140] or pncB [WP_019661015.1] or G370_RS0118125 [WP_019661857.1]

6. beta-fructofuranosidase (FFSD), EC 3.2.1.26
   Water + Sucrose 6-phosphate → D-Fructose + D-Glucose 6-phosphate  (cytosol)
   Genes: G370_RS0105725 [WP_019659729.1]

7. alpha,alpha-trehalose-phosphate synthase (UDP-forming) (TRE6PS), EC 2.4.1.15
   D-Glucose 6-phosphate + UDPglucose → proton + alpha,alpha-Trehalose 6-phosphate + UDP  (cytosol)
   Genes: otsA [G370_RS0108215]

8. trehalose-phosphatase (TRE6PP), EC 3.1.3.12
   Water + alpha,alpha-Trehalose 6-phosphate → hydrogenphosphate + Trehalose  (cytosol)
   Genes: otsB [G370_RS0108205]

9. maltose trehalose isomerase (MTI), EC 5.4.99.16
   Trehalose ⇌ Maltose  (cytosol)
   Genes: G370_RS0106090 [WP_019659793.1] or G370_RS0106090

10. Amylomaltase (maltotriose) (AMALT1), EC 2.4.1.25
   Maltose + maltotriose → D-glucose + Maltotetraose  (cytosol)
   Genes: G370_RS0106565

11. Amylomaltase (maltotetraose) (AMALT2), EC 2.4.1.25
   Maltose + Maltotetraose → D-glucose + maltopentaose  (cytosol)
   Genes: G370_RS0106565

12. Amylomaltase (maltopentaose) (AMALT3), EC 2.4.1.25
   Maltose + maltopentaose → D-glucose + Maltohexaose  (cytosol)
   Genes: G370_RS0106565

13. Amylomaltase (maltohexaose) (AMALT4), EC 2.4.1.25
   Maltose + Maltohexaose → D-glucose + maltoheptaose  (cytosol)
   Genes: G370_RS0106565

14. Alpha-Glucosidase (MALT), EC 3.2.1.20
   Water + Maltose → 2 D-glucose  (cytosol)
   Genes: (G370_RS0103570 [WP_019659384.1] or G370_RS0103580 [WP_019659386.1] or G370_RS0103570) or (G370_RS0116730 or G370_RS0103580)

15. Alpha, Alpha-Trehalase (TREH), EC 3.2.1.28
   Water + Trehalose → 2 D-glucose  (cytosol)

16. 3 phospho D glyceroyl phosphate alpha D glucose 1 phosphate 6 phosphotransferase (G16BPS)
   3-Phospho-D-glyceroyl phosphate + D-Glucose 1-phosphate ⇌ 3-Phospho-D-glycerate + Alpha-D-Glucose 1,6-bisphosphate  (cytosol)
   Genes: G370_RS0119085 or G370_RS0119085 [WP_019662017.1]

17. glycogen synthase (ADPGlc) (GLCS1), EC 2.4.1.21
   ADP alpha-D-glucoside(2-) → ADP + Glycogen + proton  (cytosol)
   Genes: glgA [G370_RS0106580]

18. maltose-6-phosphate hydrolase (MALT6PH), EC 3.2.1.122
   Water + Maltose 6-phosphate → D-Glucose 6-phosphate + D-glucose  (cytosol)

Genes: G370_RS0106565, G370_RS01000000120765, G370_RS0120210, G370_RS0115580, G370_RS0105730, G370_RS0105725, G370_RS0119085, glgA, G370_RS0103570, G370_RS0103580, G370_RS0116730, G370_RS0106090, pncB, G370_RS0118125, otsB, otsA